EMBL GEMs Segetibacter koreensis DSM 18137: Cysteine Metabolism
Organism: Segetibacter koreensis DSM 18137
13 reactions and 14 genes.
The model file names no subsystems; reactions are grouped by the subsystem or pathway that their identifiers have in BiGG, VMH, KEGG or MetaCyc, so a group may be only a fragment of its pathway.

1. Alanyl aminopeptidase (cys-gly) (AMPTASECG), EC 3.4.13.18
   Cys-Gly + H2O => L-Cysteine + Glycine  (cytosol)
   Genes: WP_033411397.1

2. Cysteine synthase  Thiosulfate (AHSERL4), EC 2.5.1.47, 2.5.1.49, 4.2.99.8
   O-Acetyl-L-serine + Reduced thioredoxin + Thiosulfate <=> Acetate + L-Cysteine + H+ + Sulfite + Oxidized thioredoxin  (cytosol)
   Genes: WP_018617193.1

3. Cysteine Desulfhydrase (CYSDS), EC 4.4.1.8
   L-Cysteine + H2O => Hydrogen sulfide + Ammonium + Pyruvate  (cytosol)
   Genes: WP_018613638.1 or WP_018617399.1

4. Cysteine synthase (CYSS), EC 2.5.1.65
   O-Acetyl-L-serine + Hydrogen sulfide => Acetate + L-Cysteine + H+  (cytosol)
   Genes: WP_018614851.1 or WP_018617193.1 or WP_026260375.1

5. Cysteine desulfurase (CYSDSF)
   L-Cysteine => L-Alanine + Sulfur  (cytosol)
   Genes: WP_033411397.1

6. Cysteine transaminase (CYSTA), EC 2.6.1.3
   2-Oxoglutarate + L-Cysteine <=> L-Glutamate + Mercaptopyruvate  (cytosol)
   Genes: WP_018612457.1

7. Cysteine synthase (CYSS_2), EC 2.5.1.47, 2.5.1.65
   O-Acetyl-L-serine + Hydrogen sulfide => Acetate + L-Cysteine  (cytosol)
   Genes: WP_018617193.1

8. Sulfate adenyltransferase (SADT2), EC 2.7.7.4
   ATP + GTP + H2O + Sulfate => Adenosine 5'-phosphosulfate + GDP + Phosphate + Diphosphate  (cytosol)
   Genes: WP_018617045.1 or (WP_018617189.1 and WP_018617191.1)

9. Adenylyl-sulfate kinase (ADSK), EC 2.7.1.25
   Adenosine 5'-phosphosulfate + ATP => ADP + H+ + 3'-Phosphoadenylyl sulfate  (cytosol)
   Genes: WP_026259868.1 or (WP_018617189.1 and WP_018617191.1)

10. Phosphoadenylyl-sulfate reductase (thioredoxin) (PAPSR), EC 1.8.4.8
   3'-Phosphoadenylyl sulfate + Reduced thioredoxin => 2 H+ + Adenosine 3',5'-bisphosphate + Sulfite + Oxidized thioredoxin  (cytosol)
   Genes: WP_018617401.1

11. 3',5'-bisphosphate nucleotidase (BPNT), EC 3.1.3.7
   H2O + Adenosine 3',5'-bisphosphate => AMP + Phosphate  (cytosol)
   Genes: WP_018616430.1

12. Serine O-acetyltransferase (SERAT), EC 2.3.1.30
   Acetyl-CoA + L-Serine <=> O-Acetyl-L-serine + Coenzyme A  (cytosol)
   Genes: WP_018617192.1

13. O-acetyl-L-serine sulfhydrylase (SLCYSS), EC 2.5.1.47
   O-Acetyl-L-serine + Thiosulfate => Acetate + S-Sulfo-L-cysteine  (cytosol)
   Genes: WP_018617193.1 or WP_026260375.1